Capsule polysaccharide biosynthesis in Mycobacterium intermedium

Class: Capsule biogenesis. Proteins placed by automatic annotation (unreviewed entries).

Member: glucose-1-phosphate adenylyltransferase (EC 2.7.7.27). Genes: glgC (BST27_25795, A0A1E3S6W8)
  alpha-D-glucose 1-phosphate + ATP + H(+) = ADP-alpha-D-glucose + diphosphate [RHEA:12120]
